Organism: Tarenaya hassleriana
Source: MapMan bin assignment (PLAZA 5.0)

Genes assigned to this bin (2):
- THA.LOC104811627
- THA.LOC104813431

MapMan bin: Protein biosynthesis > organelle machinery > mitochondrial ribosome > large ribosomal subunit proteome > component mtRPL30
Identifier: 17.7.1.1.27
Parent bin: Protein biosynthesis > organelle machinery > mitochondrial ribosome > large ribosomal subunit proteome
